AMP biosynthesis via de novo pathway in Flavobacterium xanthum

Class: Purine metabolism. Proteins placed by automatic annotation (unreviewed entries).

Sub-pathway: AMP from IMP
Step 1 of 2: adenylosuccinate synthase (EC 6.3.4.4). Genes: purA (SAMN05443669_10225, A0A1M7G348)
  IMP + L-aspartate + GTP = N(6)-(1,2-dicarboxyethyl)-AMP + GDP + phosphate + 2 H(+) [RHEA:15753]
Step 2 of 2: adenylosuccinate lyase (EC 4.3.2.2). Genes: SAMN05443669_104617 (A0A1M7JWY6)
  N(6)-(1,2-dicarboxyethyl)-AMP = fumarate + AMP [RHEA:16853]
  (2S)-2-[5-amino-1-(5-phospho-beta-D-ribosyl)imidazole-4-carboxamido]succinate = 5-amino-1-(5-phospho-beta-D-ribosyl)imidazole-4-carboxamide + fumarate [RHEA:23920]
